Thiamine diphosphate biosynthesis in Auxenochlorella protothecoides

Class: Cofactor biosynthesis. Proteins placed by automatic annotation (unreviewed entries).

Sub-pathway: 4-methyl-5-(2-phosphoethyl)-thiazole from 5-(2-hydroxyethyl)-4-methylthiazole
Step 1 of 1: hydroxyethylthiazole kinase (EC 2.7.1.50). Genes: F751_6802 (A0A087SDN0)
  5-(2-hydroxyethyl)-4-methylthiazole + ATP = 4-methyl-5-(2-phosphooxyethyl)-thiazole + ADP + H(+) [RHEA:24212]

Sub-pathway: thiamine phosphate from 4-amino-2-methyl-5-diphosphomethylpyrimidine and 4-methyl-5-(2-phosphoethyl)-thiazole
Step 1 of 1: thiamine phosphate synthase (EC 2.5.1.3). Genes: F751_6799 (A0A087SDM7)
  2-(2-carboxy-4-methylthiazol-5-yl)ethyl phosphate + 4-amino-2-methyl-5-(diphosphooxymethyl)pyrimidine + 2 H(+) = thiamine phosphate + CO2 + diphosphate [RHEA:47848]
  2-[(2R,5Z)-2-carboxy-4-methylthiazol-5(2H)-ylidene]ethyl phosphate + 4-amino-2-methyl-5-(diphosphooxymethyl)pyrimidine + 2 H(+) = thiamine phosphate + CO2 + diphosphate [RHEA:47844]
  4-methyl-5-(2-phosphooxyethyl)-thiazole + 4-amino-2-methyl-5-(diphosphooxymethyl)pyrimidine + H(+) = thiamine phosphate + diphosphate [RHEA:22328]
